7-cyano-7-deazaguanine biosynthesis in Wenyingzhuangia fucanilytica

Class: Purine metabolism. Proteins placed by automatic annotation (unreviewed entries).

Member: 6-carboxytetrahydropterin synthase (EC 4.1.2.50). Genes: AXE80_06365 (A0A1B1Y571), AXE80_12695 (A0A1B1Y8H9)
  7,8-dihydroneopterin 3'-triphosphate + H2O = 6-carboxy-5,6,7,8-tetrahydropterin + triphosphate + acetaldehyde + 2 H(+) [RHEA:27966]
Member: 7-carboxy-7-deazaguanine synthase (EC 4.3.99.3). Genes: queE (AXE80_04020, A0A1B1Y3Z9)
  6-carboxy-5,6,7,8-tetrahydropterin + H(+) = 7-carboxy-7-carbaguanine + NH4(+) [RHEA:27974]
